Organism: Ananas comosus
Source: MapMan bin assignment (PLAZA 5.0)

Genes assigned to this bin (3):
- Aco020202
- Aco021784
- Aco029785

MapMan bin: Protein biosynthesis > organelle machinery > mitochondrial ribosome > small ribosomal subunit proteome > component mtRPS2
Identifier: 17.7.1.2.1
Parent bin: Protein biosynthesis > organelle machinery > mitochondrial ribosome > small ribosomal subunit proteome
